L-methionine biosynthesis via de novo pathway in Dyella dinghuensis

Class: Amino-acid biosynthesis. Proteins placed by automatic annotation (unreviewed entries).

Sub-pathway: L-homoserine from L-aspartate
Step 2 of 3: aspartate-semialdehyde dehydrogenase (EC 1.2.1.11). Genes: asd (EKH79_01970, A0A3S0PE72)
  L-aspartate 4-semialdehyde + phosphate + NADP(+) = 4-phospho-L-aspartate + NADPH + H(+) [RHEA:24284]
Step 3 of 3: homoserine dehydrogenase (EC 1.1.1.3). Genes: EKH79_14320 (A0A432LQ58), EKH79_11435 (A0A432LRN1)
  L-homoserine + NAD(+) = L-aspartate 4-semialdehyde + NADH + H(+) [RHEA:15757]
  L-homoserine + NADP(+) = L-aspartate 4-semialdehyde + NADPH + H(+) [RHEA:15761]

Sub-pathway: L-methionine from L-homocysteine (MetE route)
Step 1 of 1: 5-methyltetrahydropteroyltriglutamate--homocysteine S-methyltransferase (EC 2.1.1.14). Genes: metE (EKH79_15240, A0A432LPZ2)
  5-methyltetrahydropteroyltri-L-glutamate + L-homocysteine = tetrahydropteroyltri-L-glutamate + L-methionine [RHEA:21196]

Sub-pathway: L-methionine from L-homocysteine (MetH route)
Step 1 of 1: methionine synthase (EC 2.1.1.13). Genes: EKH79_01465 (A0A3S0PIL8)
  (6S)-5-methyl-5,6,7,8-tetrahydrofolate + L-homocysteine = (6S)-5,6,7,8-tetrahydrofolate + L-methionine [RHEA:11172]

Sub-pathway: O-succinyl-L-homoserine from L-homoserine
Step 1 of 1: homoserine O-succinyltransferase (EC 2.3.1.46). Genes: metXS (EKH79_14310, A0A432LPG6)
  L-homoserine + succinyl-CoA = O-succinyl-L-homoserine + CoA [RHEA:22008]

Not placed at a step:
Other members. Genes: EKH79_15930 (A0A432LQX5)
